Organism: Lolium perenne
Source: MapMan bin assignment (PLAZA 5.0)

Genes assigned to this bin (3):
- V3.Lp_chr4_0G12034
- V3.Lp_chr5_0G7084
- V3.Lp_chr5_0G10348

MapMan bin: Lipid metabolism > lipid trafficking > endoplasmic reticulum-plastid lipid transfer > long-chain acyl-CoA synthetase (LACS9)
Identifier: 5.8.2.5
Parent bin: Lipid metabolism > lipid trafficking > endoplasmic reticulum-plastid lipid transfer
